Cyanoamino acid metabolism - Candidatus Peribacter riflensis
KEGG pathway prf00460
Organism: Candidatus Peribacter riflensis (Prokaryotes > Bacteria > Bacteria incertae sedis > Peribacter)
Genes are placed on KEGG's reference pathway by orthology. The organism may not use every step.
Class: Metabolism > Metabolism of other amino acids

Reactions
* L-Asparagine => L-Aspartate. L-Asparagine + H2O <=> L-Aspartate + Ammonia (R00485, EC 3.5.1.1). Catalysed by L-asparaginase: PeribacterA2_0221.
* Glycine <=> L-Serine. 5,10-Methylenetetrahydrofolate + Glycine + H2O <=> Tetrahydrofolate + L-Serine (R00945, EC 2.1.2.1). Catalysed by glycine hydroxymethyltransferase: PeribacterA2_0709.

Compounds on the reference map, across all species
Ammonia; Glycine; L-Aspartate; L-Serine; L-Phenylalanine; L-Tyrosine; L-Cysteine; L-Asparagine; L-Valine; Glutamate; L-Isoleucine; Formamide; Mandelonitrile; Prunasin; Hydrogen cyanide; Alanine; Linamarin; 3-Cyano-L-alanine; Acetone cyanohydrin; N-Hydroxy-L-tyrosine; (E)-2-Methylpropanal oxime; (S)-4-Hydroxymandelonitrile; (E)-4-Hydroxyphenylacetaldoxime; Dhurrin; 3-Aminopropiononitrile; gamma-Glutamyl-beta-cyanoalanine; alpha-Aminopropiononitrile; gamma-Amino-gamma-cyanobutanoate; gamma-Glutamyl-beta-aminopropiononitrile; Amygdalin; Lotaustralin; N,N-Dihydroxy-L-tyrosine; Phenylacetonitrile; (Z)-Phenylacetaldehyde oxime; (2R)-2-Hydroxy-2-methylbutanenitrile; (E)-2-Methylbutanal oxime; N-Hydroxy-L-phenylalanine; (E)-Phenylacetaldoxime; N,N-Dihydroxy-L-phenylalanine; N-Hydroxy-L-isoleucine; N,N-Dihydroxy-L-isoleucine; (Z)-2-Methylbutanal oxime; N-Hydroxy-L-valine; N,N-Dihydroxy-L-valine; (Z)-2-Methylpropanal oxime

Related pathways
* Alanine, aspartate and glutamate metabolism; Glycine, serine and threonine metabolism; Cysteine and methionine metabolism; Valine, leucine and isoleucine biosynthesis; Selenocompound metabolism
